A KEGG organism pathway
Organism: Brevundimonas mediterranea (Prokaryotes > Bacteria > Alphaproteobacteria > Brevundimonas)
Projected from a reference pathway through KEGG orthologs, so not all of it need apply to this organism.

Genes:
- mfd (GYM46_16490): transcription-repair coupling factor [K03723; EC 5.6.2.4]
- uvrA (GYM46_01750): excinuclease ABC subunit UvrA [K03701]
- uvrB (GYM46_11450): excinuclease ABC subunit UvrB [K03702]
- uvrC (GYM46_03715): excinuclease ABC subunit UvrC [K03703]
- GYM46_16300: UvrD-helicase domain-containing protein [K03657; EC 5.6.2.4]
- polA (GYM46_07025): DNA polymerase I [K02335; EC 2.7.7.7]
- ligA (GYM46_00685): NAD-dependent DNA ligase LigA [K01972; EC 6.5.1.2]

The pathway described above: Nucleotide excision repair - Brevundimonas mediterranea
KEGG pathway bmed03420
Class: Genetic Information Processing > Replication and repair

Nucleotide excision repair (NER) is a mechanism to recognize and repair bulky DNA damage caused by compounds, environmental carcinogens, and exposure to UV-light. In humans hereditary defects in the NER pathway are linked to at least three diseases: xeroderma pigmentosum (XP), Cockayne syndrome (CS), and trichothiodystrophy (TTD). The repair of damaged DNA involves at least 30 polypeptides within two different sub-pathways of NER known as transcription-coupled repair (TCR-NER) and global genome repair (GGR-NER). TCR refers to the expedited repair of lesions located in the actively transcribed strand of genes by RNA polymerase II (RNAP II). In GGR-NER the first step of damage recognition involves XPC-hHR23B complex together with XPE complex (in prokaryotes, uvrAB complex). The following steps of GGR-NER and TCR-NER are similar.
